Pathway: Ribosome biogenesis in eukaryotes - Caretta caretta (Loggerhead turtle)
KEGG pathway ccay03008
Organism: Caretta caretta (Loggerhead turtle) (Eukaryotes > Animals > Reptiles > Testudines)
The steps and any description are KEGG's general ones. This genome's genes are matched to them by orthology.
Class: Genetic Information Processing > Translation

Genes
- POP1 (125632701): ribonucleases P/MRP protein subunit POP1 isoform X1 [K01164; EC 3.1.26.5]
- 125629232: 18S ribosomal RNA [K01979]
- 125629228: large subunit 28S/25S ribosomal RNA [K01982]
- 125629227: large subunit 5.8S ribosomal RNA [K01986]
- CSNK2A1 (125622662): casein kinase II subunit alpha isoform X1 [K03097; EC 2.7.11.1]
- 125630889: casein kinase II subunit alpha-like isoform X1 [K03097; EC 2.7.11.1]
- CSNK2A2 (125645374): casein kinase II subunit alpha' isoform X1 [K03097; EC 2.7.11.1]
- CSNK2B (125621276): casein kinase II subunit beta isoform X1 [K03115]
- EIF6 (125622222): translation initiation factor 6 [K03264]
- POP5 (125622702): ribonuclease P/MRP protein subunit POP5 isoform X1 [K03537; EC 3.1.26.5]
- POP4 (125620714): ribonuclease P protein subunit p29 isoform X1 [K03538; EC 3.1.26.5]
- RPP30 (125640030): LOW QUALITY PROTEIN: ribonuclease P protein subunit p30 [K03539; EC 3.1.26.5]
- DROSHA (125632046): ribonuclease 3 isoform X1 [K03685; EC 3.1.26.3]
- GTPBP4 (125631266): nucleolar GTP-binding protein [K06943]
- RIOK1 (125632117): serine/threonine-protein kinase RIO1 isoform X1 [K07178; EC 2.7.11.1]
- RIOK2 (125636842): serine/threonine-protein kinase RIO2 isoform X1 [K07179; EC 2.7.11.1]
- NMD3 (125642549): 60S ribosomal export protein NMD3 [K07562]
- RAN (125622989): GTP-binding nuclear protein Ran [K07936]
- RCL1 (125636807): RNA 3'-terminal phosphate cyclase-like protein [K11108]
- GAR1 (125635668): H/ACA ribonucleoprotein complex subunit 1 [K11128]
- NHP2 (125641884): H/ACA ribonucleoprotein complex subunit 2 [K11129]
- NOP10 (125622058): H/ACA ribonucleoprotein complex subunit 3 [K11130]
- DKC1 (125642379): H/ACA ribonucleoprotein complex subunit 4 [K11131; EC 5.4.99.-]
- NOB1 (125645328): RNA-binding protein NOB1 [K11883]
- XRN1 (125642463): 5'-3' exoribonuclease 1 isoform X1 [K12618; EC 3.1.13.-]
- XRN2 (125633315): 5'-3' exoribonuclease 2 [K12619; EC 3.1.13.-]
- SNU13 (125629896): U4/U6 small nuclear ribonucleoprotein SNU13 [K12845]
- REXO2 (125625452): oligoribonuclease [K13288; EC 3.1.-.-]
- NXF1 (125639395): nuclear RNA export factor [K14284]
- NXT2 (125643172): NTF2-related export protein 1/2 [K14285]
- XPO1 (125633465): exportin-1 isoform X1 [K14290]
- 125624178: small nucleolar RNA U3 [K14483]
- NAT10 (125637812): N-acetyltransferase 10 [K14521; EC 2.3.1.-]
- RPP38 (125631395): ribonuclease P protein subunit p38 isoform X1 [K14523; EC 3.1.26.5]
- RPP25L (125637471): ribonuclease P protein subunit p25-like protein [K14525; EC 3.1.26.5]
- RPP25 (125643718): ribonuclease P protein subunit p25 [K14525; EC 3.1.26.5]
- POP7 (125628573): ribonuclease P protein subunit p20 [K14527; EC 3.1.26.5]
- FABP3 (125624863): fatty acid-binding protein, heart isoform X1 [K14530; EC 3.1.26.5]
- RPP40 (125632104): ribonuclease P protein subunit p40 [K14530; EC 3.1.26.5]
- 125638252: uncharacterized protein LOC125638252 [K14530; EC 3.1.26.5]
- TUSC2 (125640595): tumor suppressor candidate 2 isoform X1 [K14530; EC 3.1.26.5]
- EFL1 (125643672): ribosome assembly protein 1 [K14536; EC 3.6.5.-]
- GNL2 (125624624): nuclear GTP-binding protein [K14537]
- GNL3L (125628174): nuclear GTP-binding protein [K14538]
- GNL3 (125639909): nuclear GTP-binding protein [K14538]
- LSG1 (125642750): large subunit GTPase 1 [K14539; EC 3.6.1.-]
- NOL6 (125636553): U3 small nucleolar RNA-associated protein 22 [K14544]
- WDR43 (125633728): U3 small nucleolar RNA-associated protein 5 [K14546]
- UTP4 (125645308): U3 small nucleolar RNA-associated protein 4 [K14548]
- UTP15 (125636363): U3 small nucleolar RNA-associated protein 15 [K14549]
- HEATR1 (125633865): U3 small nucleolar RNA-associated protein 10 [K14550]
- WDR75 (125644545): NET1-associated nuclear protein 1 (U3 small nucleolar RNA-associated protein 17) [K14552]
- UTP18 (125621660): U3 small nucleolar RNA-associated protein 18 [K14553]
- WDR36 (125636754): U3 small nucleolar RNA-associated protein 21 [K14554]
- TBL3 (125643912): U3 small nucleolar RNA-associated protein 13 [K14555]
- WDR3 (125622059): U3 small nucleolar RNA-associated protein 12 [K14556]
- UTP6 (125621305): U3 small nucleolar RNA-associated protein 6 [K14557]
- PWP2 (125643031): periodic tryptophan protein 2 [K14558]
- MPHOSPH10 (125644347): U3 small nucleolar RNA-associated protein MPP10 [K14559]
- IMP3 (125634648): U3 small nucleolar ribonucleoprotein protein IMP3 [K14560]
- IMP4 (125628420): U3 small nucleolar ribonucleoprotein protein IMP4 [K14561]
- TCOF1 (125640972): Treacher Collins syndrome protein [K14562]
- FBL (125626162): rRNA 2'-O-methyltransferase fibrillarin [K14563; EC 2.1.1.-]
- NOP56 (125635176): nucleolar protein 56 [K14564]
- NOP58 (125644885): nucleolar protein 58 [K14565]
- FCF1 (125637546): U3 small nucleolar RNA-associated protein 24 [K14566]
- UTP14A (125642686): U3 small nucleolar RNA-associated protein 14 [K14567]
- EMG1 (125622778): ribosomal RNA small subunit methyltransferase NEP1 [K14568; EC 2.1.1.260]
- BMS1 (125639795): ribosome biogenesis protein BMS1 [K14569]
- REXO1 (125627163): RNA exonuclease [K14570; EC 3.1.-.-]
- 125637155: RNA exonuclease [K14570; EC 3.1.-.-]
- REXO5 (125644080): RNA exonuclease [K14570; EC 3.1.-.-]
- NVL (125633679): ribosome biogenesis ATPase [K14571]
- MDN1 (125634377): midasin [K14572]
- RBM28 (125623149): nucleolar protein 4 [K14573]
- SBDS (125623971): ribosome maturation protein SDO1 [K14574]
- AFG2A (125635488): ATPase family gene 2 protein homolog A [K14575]
- AK6 (125636485): adenylate kinase isoenzyme 6 isoform X1 [K18532; EC 2.7.4.3]
